AMP biosynthesis via salvage pathway in Cyclobacterium lianum

Class: Purine metabolism. Proteins placed by automatic annotation (unreviewed entries).

Sub-pathway: AMP from ADP
Step 1 of 1: adenylate kinase (EC 2.7.4.3). Genes: adk (SAMN04488057_102266, A0A1M7K408)
  AMP + ATP = 2 ADP [RHEA:12973]
